RNA biosynthesis > RNA polymerase II-dependent transcription > pre-initiation complex > TATA box-binding protein (TBP) regulation > NC2 regulator complex > alpha component
Arabidopsis thaliana, MapMan bin assignment (Mercator4 X4, Ensembl Plants 39)

Identifier: 15.3.2.7.1.1
Parent bin: RNA biosynthesis > RNA polymerase II-dependent transcription > pre-initiation complex > TATA box-binding protein (TBP) regulation > NC2 regulator complex

Genes assigned to this bin (2):
- NF-YC11 (nuclear factor Y, subunit C11)
- AT5G19490 (Histone superfamily protein)
